Organism: Thinocorus orbignyianus. Proteins placed by automatic annotation (unreviewed entries).

Sub-pathway: UMP from uridine
Step 1 of 1: uridine/cytidine kinase (EC 2.7.1.48). Genes: Uck2 (THIORB_R04457, A0A7L1XE40), Uck1 (THIORB_R06419, A0A7L1XN36), Uckl1_0 (THIORB_R04038, A0A7L1XRL2)
  uridine + ATP = UMP + ADP + H(+) [RHEA:16825]
  cytidine + ATP = CMP + ADP + H(+) [RHEA:24674]
Step 1 of 1: uridine/cytidine kinase (EC 2.7.1.48). Genes: Uckl1_1 (THIORB_R06897, A0A7L1XW20)
  cytidine + ATP = CMP + ADP + H(+) [RHEA:24674]
  uridine + ATP = UMP + ADP + H(+) [RHEA:16825]

Sub-pathway: uracil from uridine (phosphorylase route)
Step 1 of 1: uridine phosphorylase (EC 2.4.2.3); pyrimidine-nucleoside phosphorylase (EC 2.4.2.2). Genes: Upp2 (THIORB_R08130, A0A7L1WXY6), Upp1 (THIORB_R00811, A0A7L1XRF3)
  uridine + phosphate = alpha-D-ribose 1-phosphate + uracil [RHEA:24388]

Pathway: UMP biosynthesis via salvage pathway (pyrimidine metabolism) in Thinocorus orbignyianus.
